Vesicle trafficking > target membrane tethering > COG (Conserved-Oligomeric Golgi) complex > COG8 component
Chondrus crispus, MapMan bin assignment (Mercator4 X4, Ensembl Plants 39)

Identifier: 22.7.2.8
Parent bin: Vesicle trafficking > target membrane tethering > COG (Conserved-Oligomeric Golgi) complex

Genes assigned to this bin (1):
- CHC_T00007329001 (hypothetical protein)
